A KEGG organism pathway
Organism: Gluconobacter thailandicus (Prokaryotes > Bacteria > Alphaproteobacteria > Gluconobacter)
Projected from a reference pathway through KEGG orthologs, so not all of it need apply to this organism.

Reactions:
* Glycine => L-Serine. 5,10-Methylenetetrahydrofolate + Glycine + H2O <=> Tetrahydrofolate + L-Serine (R00945, EC 2.1.2.1). Catalysed by glycine hydroxymethyltransferase: FXF46_14090.
* D-Glycerate => 2-Phospho-D-glycerate. D-Glycerate + ATP <=> 2-Phospho-D-glycerate + ADP (R08572, EC 2.7.1.165). Catalysed by glycerate 2-kinase: FXF46_07560.
* 2-Phospho-D-glycerate <=> Phosphoenolpyruvate. 2-Phospho-D-glycerate <=> Phosphoenolpyruvate + H2O (R00658, EC 4.2.1.11). Catalysed by enolase 1/2/3: FXF46_13925.
* Phosphoenolpyruvate => Oxaloacetate. Orthophosphate + Oxaloacetate <=> H2O + Phosphoenolpyruvate + CO2 (R00345, EC 4.1.1.31). Catalysed by phosphoenolpyruvate carboxylase: FXF46_15475.
* Glycerone phosphate <=> D-Fructose 1,6-bisphosphate. D-Fructose 1,6-bisphosphate <=> Glycerone phosphate + D-Glyceraldehyde 3-phosphate (R01068, EC 4.1.2.13). Catalysed by fructose-bisphosphate aldolase, class I: FXF46_04675; fructose-bisphosphate aldolase, class II: fbaA (FXF46_04240).
* D-Fructose 1,6-bisphosphate => D-Fructose 6-phosphate. D-Fructose 1,6-bisphosphate + H2O <=> D-Fructose 6-phosphate + Orthophosphate (R00762, EC 3.1.3.11). Catalysed by fructose-1,6-bisphosphatase II / sedoheptulose-1,7-bisphosphatase: glpX (FXF46_07975).
* L-Serine => 5,10-Methylenetetrahydromethanopterin. L-Serine + 5,6,7,8-Tetrahydromethanopterin <=> 5,10-Methylenetetrahydromethanopterin + Glycine + H2O (R09099, EC 2.1.2.1). Catalysed by glycine hydroxymethyltransferase: FXF46_14090.
* Formaldehyde => Formate. Formaldehyde + NAD+ + H2O <=> Formate + NADH + H+ (R00604, EC 1.2.1.46). Catalysed by glutathione-independent formaldehyde dehydrogenase: fdhA (FXF46_09470).
* S-(Hydroxymethyl)glutathione => S-Formylglutathione. S-(Hydroxymethyl)glutathione + NAD+ <=> S-Formylglutathione + NADH + H+ (R06983, EC 1.1.1.284). Catalysed by S-(hydroxymethyl)glutathione dehydrogenase / alcohol dehydrogenase: FXF46_10640.
* S-Formylglutathione => Formate. S-Formylglutathione + H2O <=> Formate + Glutathione (R00527, EC 3.1.2.12). Catalysed by S-formylglutathione hydrolase: fghA (FXF46_10645).
* Methylamine => N-Methyl-L-glutamate. Methylamine + L-Glutamate <=> Ammonia + N-Methyl-L-glutamate (R01586, EC 2.1.1.21). Catalysed by methylamine---glutamate N-methyltransferase subunit A: FXF46_11710; methylamine---glutamate N-methyltransferase subunit B: FXF46_11715; methylamine---glutamate N-methyltransferase subunit C: FXF46_11720.

The pathway described above: Methane metabolism - Gluconobacter thailandicus
KEGG pathway gti00680
Class: Metabolism > Energy metabolism

Methane is metabolized principally by methanotrophs and methanogens in the global carbon cycle. Methanotrophs consume methane as the only source of carbon, while methanogens produce methane as a metabolic byproduct. Methylotrophs, which are microorganisms that can obtain energy for growth by oxidizing one-carbon compounds, such as methanol and methane, are situated between methanotrophs and methanogens. Methanogens can obtain energy for growth by converting a limited number of substrates to methane under anaerobic conditions. Three types of methanogenic pathways are known: CO2 to methane, methanol to methane, and acetate to methane. Methanogens use 2-mercaptoethanesulfonate (CoM; coenzyme M) as the terminal methyl carrier in methanogenesis and have four enzymes for CoM biosynthesis. Coenzyme B-Coenzyme M heterodisulfide reductase (Hdr), requiring for the final reaction steps of methanogenic pathway, is divided into two types: cytoplasmic HdrABC in most methanogens and membrane-bound HdrED in Methanosarcina species. In methanotrophs and methyltrophs methane is oxidized to form formaldehyde, which is at the diverging point for further oxidation to CO2 for energy source and assimilation for biosynthesis. There are three pathways that convert formaldehyde to C2 or C3 compounds: serine pathway, ribulose monophosphate pathway, and xylulose monophosphate pathway. The first two pathways are found in prokaryotes and the third is found in yeast. As a special case of methylotrophs, various amines can be used as carbon sources in trimethylamine metabolism.

Modules complete in this genome:
* Serine biosynthesis, glycerate-3P => serine (M00020)
